Organism: Mesocricetibacter intestinalis. Proteins placed by automatic annotation (unreviewed entries).

Sub-pathway: CMP-3-deoxy-D-manno-octulosonate from 3-deoxy-D-manno-octulosonate and CTP
Step 1 of 1: 3-deoxy-manno-octulosonate cytidylyltransferase (EC 2.7.7.38). Genes: kdsB (EDC45_0896, A0A4R6VBT6)
  3-deoxy-alpha-D-manno-oct-2-ulosonate + CTP = CMP-3-deoxy-beta-D-manno-octulosonate + diphosphate [RHEA:23448]

Pathway: CMP-3-deoxy-D-manno-octulosonate biosynthesis (nucleotide-sugar biosynthesis) in Mesocricetibacter intestinalis.
